One subsystem of EMBL GEMs Pseudonocardia acaciae DSM 45401, a genome-scale metabolic model of Pseudonocardia acaciae DSM 45401: 10 reactions and 10 genes.
The model file names no subsystems; reactions are grouped by the subsystem or pathway that their identifiers have in BiGG, VMH, KEGG or MetaCyc, so a group may be only a fragment of its pathway.

reaction | equation | compartment | EC | gene rule | PMID
Acetylornithine deacetylase | N2-Acetyl-L-ornithine + H2O => Acetate + L Ornithine | cytosol | 3.5.1.14, 3.5.1.16 | WP_028922075.1 | -
N6 acetyl LL 2 6 diaminoheptanedioate amidohydrolase | H2O + N6 Acetyl LL 2 6 diaminopimelate <=> LL-2,6-Diaminoheptanedioate + Acetate | cytosol | - | WP_028922073.1 | -
Ornithine transaminase | 2-Oxoglutarate + L Ornithine => L-Glutamate + L-Glutamate 5-semialdehyde | cytosol | 2.6.1.13 | WP_051580017.1 | -
Acetyl L L diaminopimelate aminotransferase | L-Glutamate + N Acetyl L 2 amino 6 oxopimelate => 2-Oxoglutarate + N6 Acetyl LL 2 6 diaminopimelate | cytosol | - | WP_028925675.1 | -
Tetrahydrodipicolinate acetyltransferase | Acetyl-CoA + H2O + 2,3,4,5-Tetrahydrodipicolinate => CoA + N Acetyl L 2 amino 6 oxopimelate | cytosol | 2.3.1.-, 2.3.1.89 | WP_084211116.1 | -
Arginase | L-Arginine + H2O => Urea + L Ornithine | cytosol | 3.5.3.1 | WP_028922030.1 | -
Dihydroxy acid dehydratase  2 3 dihydroxy 3 methylpentanoate | (R)-2,3-Dihydroxy-3-methylpentanoate => H2O + R 2 Oxo 3 methylpentanoate | cytosol | - | WP_028921252.1 | -
Isoleucine dehydrogenase | H2O + L-Isoleucine + NAD+ <=> H+ + NADH + Ammonium + R 2 Oxo 3 methylpentanoate | cytosol | 1.4.1.20, 1.4.1.9 | WP_064745368.1 | -
Gamma glutamyltransferase | Reduced glutathione + H2O <=> Cys-Gly + L-Glutamate | extracellular space | 3.4.19, 3.4.19.13 | WP_051579558.1 | -
Imidazolonepropionase | H2O + 4-Imidazolone-5-propanoate => N-Formimidoyl-L-glutamate | cytosol | 3.5.2, 3.5.2.7 | WP_028922592.1 | -

Subsystem: Amino acids and related molecules